# Amino acid metabolism > biosynthesis > glutamate family > glutamate-derived amino acids > ornithine > N-acetylglutamate synthase

Organism: Musa acuminata
Source: MapMan bin assignment (PLAZA 5.0)

Genes assigned to this bin (2):
- Ma05_g15910
- Ma06_g35490

Identifier: 4.1.1.1.1.1
Parent bin: Amino acid metabolism > biosynthesis > glutamate family > glutamate-derived amino acids > ornithine
